RNA processing > organelle machinery > RNA modification > C-to-U RNA editing > PPR-type RNA editing factor activities > RNA editing factor (SLG1)
Lolium perenne, MapMan bin assignment (PLAZA 5.0)

Identifier: 16.11.3.3.4.31
Parent bin: RNA processing > organelle machinery > RNA modification > C-to-U RNA editing > PPR-type RNA editing factor activities

Genes assigned to this bin (1):
- V3.Lp_chr3_0G19866
